A KEGG organism pathway
Organism: Streptomyces xanthophaeus (Prokaryotes > Bacteria > Actinomycetota > Streptomyces)
Derived from the reference map by orthology, which does not show that the pathway is active here.

Genes:
  mfd (KPP03845_103208): Transcription-repair-coupling factor [K03723; EC 5.6.2.4]
  uvrA_1 (KPP03845_100074): UvrABC system protein A [K03701]
  uvrA_2 (KPP03845_102166): UvrABC system protein A [K03701]
  uvrA_4 (KPP03845_106332): UvrABC system protein A [K03701]
  uvrB (KPP03845_102173): UvrABC system protein B [K03702]
  uvrC (KPP03845_102161): UvrABC system protein C [K03703]
  uvrD1_2 (KPP03845_104593): ATP-dependent DNA helicase UvrD1 [K03657; EC 5.6.2.4]
  pcrA_2 (KPP03845_104953): ATP-dependent DNA helicase PcrA [K03657; EC 5.6.2.4]
  uvrD2 (KPP03845_104957): ATP-dependent DNA helicase UvrD2 [K03657; EC 5.6.2.4]
  polA_1 (KPP03845_102203): DNA polymerase I [K02335; EC 2.7.7.7]
  ligA_2 (KPP03845_107202): DNA ligase A [K01972; EC 6.5.1.2]
  ligA_1 (KPP03845_105225): DNA ligase A [K01972; EC 6.5.1.2]
  rhlB (KPP03845_104244): ATP-dependent RNA helicase RhlB [K10843; EC 5.6.2.4]

The pathway described above: Nucleotide excision repair - Streptomyces xanthophaeus
KEGG pathway sxt03420
Class: Genetic Information Processing > Replication and repair
